Autoimmune thyroid disease - Dasypus novemcinctus (nine-banded armadillo)
KEGG pathway dnm05320
Organism: Dasypus novemcinctus (nine-banded armadillo) (Eukaryotes > Animals > Mammals > other Eutheria)
Derived from the reference map by orthology, which does not show that the pathway is active here.
Class: Human Diseases > Immune disease

The classification of autoimmune throid disease (AITD) includes Hashimoto's thyroiditis (HT) or chronic autoimmune thyroiditis and its variants, Graves' disease (GD) and autoimmune atrophic thyroiditis or primary myxedema. HT is characterized by the presence of goitre, thyroid autoantibodies against thyroid peroxidase (TPO) and thyroglobulin (Tg) in serum and varying degrees of thyroid dysfunction. During HT, self-reactive CD4+ T lymphocytes (Th) recruit B cells and CD8+ T cells (CTL) into the thyroid. Disease progression leads to the death of thyroid cells and hypothyroidism. Both autoantibodies and thyroid-specific cytotoxic T lymphocytes (CTLs) have been proposed to be responsible for autoimmune thyrocyte depletion. In GD, the TSH-R is the most important autoantigen. Antibodies directed against it mimic the effects of the hormone on thyroid cells, TSH, stimulating autonomous production of thyroxine and triiodothyronine and causing hyperthyroidism. The presence of TSH-R-blocking antibodies that bind the TSH receptor in a similar fashion to the antibodies in patients with Grave's disease but that block rather than activate the receptor explains some cases of atrophic hypothyroidism.

Interactions and regulation (reference wiring, genes placed by orthology)
CD80/CD86 activates CD28.
FASLG activates FAS.
CD40LG activates CD40.
101423469 [IGH] activates TSHR.
CD86 activates CD28.
101423469 [IGH] inhibits TSHR.

Genes
101447879: interferon alpha [K05414]
101432987: interferon alpha [K05414]
101425111: interferon alpha [K05414]
101418868: interferon alpha [K05414]
101419317: interferon alpha [K05414]
101419758: interferon alpha [K05414]
101415145: MHC class II antigen [K06752]
101437028: MHC class II antigen [K06752]
101443412: MHC class II antigen [K06752]
101438478: MHC class II antigen [K06752]
101440773: MHC class II antigen [K06752]
101433781: MHC class II antigen [K06752]
101435501: MHC class II antigen [K06752]
101435917: MHC class II antigen [K06752]
101436345: MHC class II antigen [K06752]
101437751: MHC class II antigen [K06752]
101415573: MHC class II antigen [K06752]
101417015: MHC class II antigen [K06752]
101417743: MHC class II antigen [K06752]
101421271: MHC class II antigen [K06752]
101421706: MHC class II antigen [K06752]
CTLA4 (101415938): cytotoxic T-lymphocyte protein 4 isoform X1 [K06538]
TPO (101411611): thyroid peroxidase [K00431; EC 1.11.1.8]
TG (101412369): LOW QUALITY PROTEIN: thyroglobulin [K10809]
CD80 (101423192): T-lymphocyte activation antigen CD80 [K05412]
CD86 (101412832): T-lymphocyte activation antigen CD86 isoform X1 [K05413]
CD28 (101415501): T-cell-specific surface glycoprotein CD28 [K06470]
IL2 (101413757): interleukin-2 precursor [K05429]
101428513: MHC class I antigen [K06751]
101420800: MHC class I antigen [K06751]
101415823: MHC class I antigen [K06751]
101418741: MHC class I antigen [K06751]
101446223: MHC class I antigen [K06751]
101415391: MHC class I antigen [K06751]
101439136: MHC class I antigen [K06751]
101439564: MHC class I antigen [K06751]
101435448: MHC class I antigen [K06751]
111758663: MHC class I antigen [K06751]
101430252: MHC class I antigen [K06751]
101444704: MHC class I antigen [K06751]
101426756: MHC class I antigen [K06751]
101438484: MHC class I antigen [K06751]
101411165: MHC class I antigen [K06751]
101427038: MHC class I antigen [K06751]
101412608: MHC class I antigen [K06751]
101447227: MHC class I antigen [K06751]
101442840: MHC class I antigen [K06751]
101411454: MHC class I antigen [K06751]
101413764: MHC class I antigen [K06751]
101415824: MHC class I antigen [K06751]
105744147: MHC class I antigen [K06751]
101441690: MHC class I antigen [K06751]
101444673: MHC class I antigen [K06751]
101428809: MHC class I antigen [K06751]
101412139: MHC class I antigen [K06751]
101442557: MHC class I antigen [K06751]
101432742: MHC class I antigen [K06751]
101437850: MHC class I antigen [K06751]
101422560: MHC class I antigen [K06751]
101427325: MHC class I antigen [K06751]
101445227: MHC class I antigen [K06751]
101421532: MHC class I antigen [K06751]
101424781: MHC class I antigen [K06751]
101430113: MHC class I antigen [K06751]
101435675: MHC class I antigen [K06751]
101419419: MHC class I antigen [K06751]
101442251: MHC class I antigen [K06751]
101439095: MHC class I antigen [K06751]
101411831: MHC class I antigen [K06751]
101422917: MHC class I antigen [K06751]
101412902: MHC class I antigen [K06751]
101422259: MHC class I antigen [K06751]
101412468: MHC class I antigen [K06751]
101414493: MHC class I antigen [K06751]
101442691: MHC class I antigen [K06751]
101432034: MHC class I antigen [K06751]
101424334: MHC class I antigen [K06751]
101415212: MHC class I antigen [K06751]
101442654: MHC class I antigen [K06751]
FASLG (101417353): tumor necrosis factor ligand superfamily member 6 [K04389]
FAS (101413233): tumor necrosis factor receptor superfamily member 6 isoform X1 [K04390]
PRF1 (101411103): perforin-1 [K07818]
101411550: perforin 1 [K07818]
101422721: granzyme B [K01353; EC 3.4.21.79]
101419645: granzyme B [K01353; EC 3.4.21.79]
101426115: granzyme B [K01353; EC 3.4.21.79]
CD40LG (101426835): CD40 ligand [K03161]
CD40 (101440382): tumor necrosis factor receptor superfamily member 5 [K03160]
IL4 (101420628): interleukin-4 [K05430]
IL5 (101444845): interleukin-5 [K05428]
IL10 (101417379): interleukin-10 precursor [K05443]
101423469: putative V-set and immunoglobulin domain-containing-like protein IGHV4OR15-8 [K06856]
TSHR (101441265): thyrotropin receptor [K04249]
CGA (101434262): glycoprotein hormones alpha chain [K08522]
TSHB (101443520): thyrotropin subunit beta [K05251]

Compounds on the reference map, across all species
Iodine; Thyroxine; Triiodothyronine

Related pathways
Apoptosis; Cell adhesion molecules; Complement and coagulation cascades; Antigen processing and presentation; T cell receptor signaling pathway; B cell receptor signaling pathway; Thyroid hormone synthesis
